Organism: Ectothiorhodospira marina. Proteins placed by automatic annotation (unreviewed entries).

Member: D-glycero-beta-D-manno-heptose 1-phosphate adenylyltransferase (EC 2.7.7.70); D-glycero-beta-D-manno-heptose-7-phosphate kinase (EC 2.7.1.167). Genes: hldE (SAMN05444515_10255, A0A1H7H3I8)
  D-glycero-beta-D-manno-heptose 1-phosphate + ATP + H(+) = ADP-D-glycero-beta-D-manno-heptose + diphosphate [RHEA:27465]
  D-glycero-beta-D-manno-heptose 7-phosphate + ATP = D-glycero-beta-D-manno-heptose 1,7-bisphosphate + ADP + H(+) [RHEA:27473]
Member: lipid IVA 3-deoxy-D-manno-octulosonic acid transferase (EC 2.4.99.12). Genes: SAMN05444515_10256 (A0A1H7H398)
  lipid IVA (E. coli) + CMP-3-deoxy-beta-D-manno-octulosonate = alpha-Kdo-(2->6)-lipid IVA (E. coli) + CMP + H(+) [RHEA:28066]

Pathway: LPS core biosynthesis (bacterial outer membrane biogenesis) in Ectothiorhodospira marina.
